A KEGG organism pathway
Organism: Mammaliicoccus fleurettii (Prokaryotes > Bacteria > Bacilli > Mammaliicoccus)
Genes are placed on KEGG's reference pathway by orthology. The organism may not use every step.

Reactions:
  D-Glucose 1-phosphate => UDP-glucose. UTP + D-Glucose 1-phosphate <=> Diphosphate + UDP-glucose (R00289, EC 2.7.7.9). Catalysed by UTP--glucose-1-phosphate uridylyltransferase: galU (FOB90_06360).
  D-Ribulose 5-phosphate <=> D-Xylulose 5-phosphate (R01529, EC 5.1.3.1). Catalysed by ribulose-phosphate 3-epimerase: FOB90_11800.
  D-Ribitol 5-phosphate <=> D-Ribulose 5-phosphate. D-Ribitol 5-phosphate + NADP+ <=> D-Ribulose 5-phosphate + NADPH + H+ (R01525, EC 1.1.1.405). Catalysed by ribitol-5-phosphate 2-dehydrogenase (NADP+): FOB90_06005.
  D-Ribitol 5-phosphate <=> CDP-ribitol. CTP + D-Ribitol 5-phosphate <=> Diphosphate + CDP-ribitol (R02921, EC 2.7.7.40). Catalysed by D-ribitol-5-phosphate cytidylyltransferase: FOB90_06010.

The pathway described above: Pentose and glucuronate interconversions - Mammaliicoccus fleurettii
KEGG pathway sff00040
Class: Metabolism > Carbohydrate metabolism
